Adenosylcobalamin biosynthesis in Eubacterium ramulus ATCC 29099

Class: Cofactor biosynthesis. Proteins placed by automatic annotation (unreviewed entries).

Sub-pathway: cob(II)yrinate a,c-diamide from sirohydrochlorin (anaerobic route)
Step 6 of 10: cobalt-precorrin-5B (C(1))-methyltransferase (EC 2.1.1.195). Genes: cbiD (HMPREF0373_02908, U2PF95)
  Co-precorrin-5B + S-adenosyl-L-methionine = Co-precorrin-6A + S-adenosyl-L-homocysteine [RHEA:26285]
Step 10 of 10: cobyrinate a,c-diamide synthase (glutamine-hydrolyzing) (EC 6.3.5.11). Genes: cbiA (HMPREF0373_02913, U2PF97)
  cob(II)yrinate + 2 L-glutamine + 2 ATP + 2 H2O = cob(II)yrinate a,c diamide + 2 L-glutamate + 2 ADP + 2 phosphate + 2 H(+) [RHEA:26289]

Sub-pathway: adenosylcobalamin from cob(II)yrinate a,c-diamide
Step 5 of 7: adenosylcobinamide-phosphate guanylyltransferase (EC 2.7.7.62); adenosylcobinamide kinase (EC 2.7.1.156). Genes: HMPREF0373_02917 (U2QM76)
  adenosylcob(III)inamide phosphate + GTP + H(+) = adenosylcob(III)inamide-GDP + diphosphate [RHEA:22712]
  adenosylcob(III)inamide + GTP = adenosylcob(III)inamide phosphate + GDP + H(+) [RHEA:15765]
  adenosylcob(III)inamide + ATP = adenosylcob(III)inamide phosphate + ADP + H(+) [RHEA:15769]
Step 5 of 7: adenosylcobinamide-phosphate guanylyltransferase (EC 2.7.7.62); adenosylcobinamide kinase (EC 2.7.1.156). Genes: HMPREF0373_02915 (U2PE51)
  adenosylcob(III)inamide phosphate + GTP + H(+) = adenosylcob(III)inamide-GDP + diphosphate [RHEA:22712]
  adenosylcob(III)inamide + ATP = adenosylcob(III)inamide phosphate + ADP + H(+) [RHEA:15769]
  adenosylcob(III)inamide + GTP = adenosylcob(III)inamide phosphate + GDP + H(+) [RHEA:15765]
Step 7 of 7: adenosylcobinamide-GDP ribazoletransferase (EC 2.7.8.26). Genes: cobS (HMPREF0373_02916, U2QUI6)
  alpha-ribazole + adenosylcob(III)inamide-GDP = adenosylcob(III)alamin + GMP + H(+) [RHEA:16049]
  alpha-ribazole 5'-phosphate + adenosylcob(III)inamide-GDP = adenosylcob(III)alamin 5'-phosphate + GMP + H(+) [RHEA:23560]

Not placed at a step:
Other members. Genes: cobQ (HMPREF0373_02920, U2PE56), cobD (HMPREF0373_02918, U2PF99), HMPREF0373_02902 (U2QM58), HMPREF0373_02912 (U2QM71), HMPREF0373_02911 (U2QUI0), HMPREF0373_02921 (U2QUJ1)
